Hopanoid biosynthesis in Rubricella aquisinus

Class: Secondary metabolite biosynthesis. Proteins placed by automatic annotation (unreviewed entries).

Other members. Genes: FHS89_000266 (A0A840WGJ7)
